Pathway: Exopolysaccharide biosynthesis - Vibrio alginolyticus
KEGG pathway vag00543
Organism: Vibrio alginolyticus (Prokaryotes > Bacteria > other Gammaproteobacteria > Vibrio)
The steps and any description are KEGG's general ones. This genome's genes are matched to them by orthology.
Class: Metabolism > Glycan biosynthesis and metabolism

Extracellular polysaccharides or exopolysaccharides (EPS) are diverse macromolecules synthesized by microorganisms and secreted into the surrounding environment. Major parts of biofilms for bacterial communities are formed by exopolysaccharides, such as colonic acid, alginate, Psl polysaccharide, poly-N-acetyl-glucosamine and vibrio polysaccharide. Other examples of EPSs include amylovoran and stewartan in plant-pathogenic bacteria, as well as industrially used xanthan.

Genes:
- N646_1923: serine acetyltransferase [K00640; EC 2.3.1.30]
- N646_2417: hypothetical protein [K02851; EC 2.7.8.33, 2.7.8.35]
- N646_3118: putative capsular polysaccharide biosynthesis glycosyltransferase [K03606; EC 2.7.8.31]
